CMP-3-deoxy-D-manno-octulosonate biosynthesis in Rickettsia australis str. Cutlack

Class: Nucleotide-sugar biosynthesis. Proteins placed by automatic annotation (unreviewed entries).

Sub-pathway: CMP-3-deoxy-D-manno-octulosonate from 3-deoxy-D-manno-octulosonate and CTP
Step 1 of 1: 3-deoxy-manno-octulosonate cytidylyltransferase (EC 2.7.7.38). Genes: kdsB (MC5_05225, H8K7T8)
  3-deoxy-alpha-D-manno-oct-2-ulosonate + CTP = CMP-3-deoxy-beta-D-manno-octulosonate + diphosphate [RHEA:23448]
